Cell cycle organisation > cytokinesis > phragmoplast microtubule organization > phragmoplast integrity regulator (Kinesin-12)
Cardamine hirsuta, MapMan bin assignment (PLAZA 5.0)

Identifier: 13.4.3.7
Parent bin: Cell cycle organisation > cytokinesis > phragmoplast microtubule organization

Genes assigned to this bin (3):
- CARHR092680
- CARHR094490
- CARHR152720
